Adenosylcobalamin biosynthesis in Gillisella taibaishanensis

Class: Cofactor biosynthesis. Proteins placed by automatic annotation (unreviewed entries).

Sub-pathway: cob(II)yrinate a,c-diamide from precorrin-2 (aerobic route)
Step 9 of 10: hydrogenobyrinic acid a,c-diamide synthase (glutamine-hydrolyzing) (EC 6.3.5.9). Genes: cobB (BJF91_17920, A0A1Q9A330)
  hydrogenobyrinate + 2 L-glutamine + 2 ATP + 2 H2O = hydrogenobyrinate a,c-diamide + 2 L-glutamate + 2 ADP + 2 phosphate + 2 H(+) [RHEA:12544]

Sub-pathway: cob(II)yrinate a,c-diamide from sirohydrochlorin (anaerobic route)
Step 6 of 10: cobalt-precorrin-5B (C(1))-methyltransferase (EC 2.1.1.195). Genes: cbiD (BJF91_17930, A0A1Q9A384)
  Co-precorrin-5B + S-adenosyl-L-methionine = Co-precorrin-6A + S-adenosyl-L-homocysteine [RHEA:26285]

Sub-pathway: adenosylcobalamin from cob(II)yrinate a,c-diamide
Step 2 of 7: corrinoid adenosyltransferase (EC 2.5.1.17). Genes: BJF91_17995 (A0A1Q9A3D7)
  2 cob(II)yrinate a,c diamide + reduced [electron-transfer flavoprotein] + 2 ATP = 2 adenosylcob(III)yrinate a,c-diamide + 2 triphosphate + oxidized [electron-transfer flavoprotein] + 3 H(+) [RHEA:11528]
  2 cob(II)alamin + reduced [electron-transfer flavoprotein] + 2 ATP = 2 adenosylcob(III)alamin + 2 triphosphate + oxidized [electron-transfer flavoprotein] + 3 H(+) [RHEA:28671]
Step 2 of 7: corrinoid adenosyltransferase (EC 2.5.1.17). Genes: BJF91_00275 (A0A1Q9A1H2)
  2 cob(II)alamin + reduced [electron-transfer flavoprotein] + 2 ATP = 2 adenosylcob(III)alamin + 2 triphosphate + oxidized [electron-transfer flavoprotein] + 3 H(+) [RHEA:28671]
  2 cob(II)yrinate a,c diamide + reduced [electron-transfer flavoprotein] + 2 ATP = 2 adenosylcob(III)yrinate a,c-diamide + 2 triphosphate + oxidized [electron-transfer flavoprotein] + 3 H(+) [RHEA:11528]
Step 5 of 7: adenosylcobinamide-phosphate guanylyltransferase (EC 2.7.7.62); adenosylcobinamide kinase (EC 2.7.1.156). Genes: BJF91_18010 (A0A1Q9A346)
  adenosylcob(III)inamide phosphate + GTP + H(+) = adenosylcob(III)inamide-GDP + diphosphate [RHEA:22712]
  adenosylcob(III)inamide + GTP = adenosylcob(III)inamide phosphate + GDP + H(+) [RHEA:15765]
  adenosylcob(III)inamide + ATP = adenosylcob(III)inamide phosphate + ADP + H(+) [RHEA:15769]
Step 7 of 7: adenosylcobinamide-GDP ribazoletransferase (EC 2.7.8.26). Genes: cobS (BJF91_18350, A0A1Q9A3Q1)
  alpha-ribazole 5'-phosphate + adenosylcob(III)inamide-GDP = adenosylcob(III)alamin 5'-phosphate + GMP + H(+) [RHEA:23560]
  alpha-ribazole + adenosylcob(III)inamide-GDP = adenosylcob(III)alamin + GMP + H(+) [RHEA:16049]

Not placed at a step:
Member: threonine-phosphate decarboxylase (EC 4.1.1.81). Genes: BJF91_17915 (A0A1Q9A5F9)
  O-phospho-L-threonine + H(+) = (R)-1-aminopropan-2-yl phosphate + CO2 [RHEA:11492]
Other members. Genes: cobQ (BJF91_08870, A0A1Q9A168), cobD (BJF91_17910, A0A1Q9A303), BJF91_17965 (A0A1Q9A314), BJF91_17950 (A0A1Q9A332), BJF91_17955 (A0A1Q9A338), BJF91_17960 (A0A1Q9A379), BJF91_17935 (A0A1Q9A3H1), BJF91_17970 (A0A1Q9A5H7)
